Organism: Zea mays CML333
Source: MaizeGDB_E2P2_CML333 E2P2 pathway table (computationally predicted pathway/genome database)

Reaction steps:
1. 1,4-dihydroxy-2-naphthoate + an oxidized electron carrier => 2-carboxy-1,4-naphthoquinone + a reduced two electron carrier
   no enzyme is linked to this step in the database
2. 2-carboxy-1,4-naphthoquinone + phytyl diphosphate + H+ => demethylphylloquinone + diphosphate + CO2 (EC 2.5.1.130)
   enzyme: 2-carboxy-1,4-naphthoquinone phytyltransferase, encoded by Zm00026ab007070
3. demethylphylloquinone + NADPH + H+ => demethylphylloquinol + NADP+ (EC 1.6.5.12)
   enzyme: demethylphylloquinone reductase, encoded by Zm00026ab210380, Zm00026ab256430, Zm00026ab376020
4. S-adenosyl-L-methionine + demethylphylloquinol => phylloquinol + S-adenosyl-L-homocysteine + H+ (EC 2.1.1.329)
   enzyme: demethylphylloquinol methyltransferase, encoded by Zm00026ab429180

Genes (5): Zm00026ab007070, Zm00026ab210380, Zm00026ab256430, Zm00026ab376020, Zm00026ab429180

This is the pathway phylloquinol biosynthesis

Identifier: PWY-5027
Synonyms: vitamin K1 biosynthesis; phylloquinone biosynthesis
Pathway class: Phylloquinol Biosynthesis; Vitamin Biosynthesis
Linked pathways: 1,4-dihydroxy-2-naphthoate -> 1,4-dihydroxy-2-naphthoate biosynthesis II (plants); chorismate -> chorismate biosynthesis I
Evidence in the reference record: computational

Summary (from the reference record of this pathway):
General background: Phylloquinone (vitamin K1, 2-methyl-3-phytyl-1,4-naphthoquinone) acts as the electron transfer cofactor A1 of photosystem I (PS I) in higher plants and cyanobacteria. In microbial organisms a very similar compound menaquinone (menaquinol-8 biosynthesis) plays an essential role in several anaerobic electron transport systems [PMID 8626063]. The chemical structure of menaquinone (vitamin K2) exhibits a partly unsaturated predominantly C-40 side chain whereas phylloquinone consists of a mostly saturated, C-20 phytyl side chain [PMID 15686525]. The biosynthesis of phylloquinone was studied in detail in the cyanobacteria Synechocystis sp. PCC 6803 and the genes encoding enzymes of this pathway were identified by comparison with genes encoding enzymes of the menaquinone biosynthetic pathway in Escherichia coli [PMID 8626063]. With the isolation and functional confirmation of the homolog genes in Synechocystis encoding for phytyl transferase, 1,4-dihydroxy-2-naphthoate synthase [PMID 10722690], 2-phytyl-1,4-naphthoquinone methyltransferase [PMID 11772039], SHCHC synthase and o-succinylbenzoic acid-CoA synthase most of the enzymatic steps of the phylloquinone bisoynthesis have been determined and proven to be highly identical with those in the menaquinone biosynthesis. The biosynthesis of certain components of the multienzyme complex PS I of cyanobacteria and plants such as phylloquinone have been found to follow analogous routes including corresponding enzymatic activities which reflects the function and phylogenetic origin of PS I in photosynthetic species. About the pathway: The enzymatic steps involved in the biosynthesis of phylloquinone in cyanobacteria and plants are almost identical to the biosynthetic route leading to the microbial complement menaquinone. However, it has been demonstrated in cell suspensions of Galium mollugo that the formation of the key intermediate 1,4-dihydroxy-2-naphtoate (DHNA) preferably occurs via 4-(2'-carboxyphenyl)-4-oxobutyryl CoA. The o-succinylbenzoate CoA ligase catalyzes the attachment of the CoA to the C1 of the side chain of o-succinylbenzoate (OSB), creating the "aliphatic" variant of o-succinylbenzoate-CoA instead of forming the "aromatic" isomer where the CoA ester is attached to the aromatic carboxyl group. The following reaction, the prenylation of DHNA is the discernible step between phylloquinone and menaquinone biosynthesis. The DHNA phytyltransferase catalyzes the attachment of a C-20 phytyl side chain leading to demethylphylloquinone [PMID 15686525], whereas the microbial DHNA octaprenyltransferase attaches a C-40 side chain forming demethylmenaquinone-8. It has been found that phylloquinone is not absolutely required for efficient electron transfer in PS I [PMID 10722690]. In Synechocystis sp. PCC 6803 benzoquinones such as plastoquinone-9, usually acting as secondary electron acceptor in PS II [PMID 11470786] [PMID 15681848] can efficiently replace phylloquinone in the A1-site of PS I as a one-electron cofactor. However, as shown in an Arabidopsis mutant the deficiency of phylloquinone causes distortions in the thylakoid structure of chloroplasts, may abolish PS I and affects the functionality of PS II [PMID 15686525].
